Organism: Capsella grandiflora
Source: CgrandifloraCyc enzyme list, placed on PMN pathways by enzyme name (computationally predicted pathway/genome database)

Reaction steps:
1. L-cysteine + an unsulfurated [sulfur carrier] => L-alanine + a sulfurated [sulfur carrier] (EC 2.8.1.7)
   enzyme: cysteine desulfurase, encoded by Cagra.2093s0017, Cagra.0917s0013, Cagra.4395s0039

Genes (3): Cagra.2093s0017, Cagra.0917s0013, Cagra.4395s0039

Pathway name: L-cysteine degradation IV

Identifier: PWY-8452
Pathway class: L-cysteine Degradation
Evidence in the reference record: experimental
